Pyridoxal 5'-phosphate salvage in Chryseobacterium pennipullorum

Class: Cofactor metabolism. Proteins placed by automatic annotation (unreviewed entries).

Sub-pathway: pyridoxal 5'-phosphate from pyridoxine 5'-phosphate
Step 1 of 1: pyridoxal 5'-phosphate synthase (EC 1.4.3.5). Genes: pdxH (DRF67_04215, A0A3D9B8B9)
  pyridoxine 5'-phosphate + O2 = pyridoxal 5'-phosphate + H2O2 [RHEA:15149]
  pyridoxamine 5'-phosphate + O2 + H2O = pyridoxal 5'-phosphate + H2O2 + NH4(+) [RHEA:15817]
